# Histidine metabolism - Xanthomonas citri subsp. citri 306
KEGG pathway xac00340
Organism: Xanthomonas citri subsp. citri 306 (Prokaryotes > Bacteria > other Gammaproteobacteria > Xanthomonas)
The steps and any description are KEGG's general ones. This genome's genes are matched to them by orthology.
Class: Metabolism > Amino acid metabolism

## Histidine biosynthesis, PRPP => histidine (module M00026, complete in this genome)
(1) 5-Phospho-alpha-D-ribose 1-diphosphate <=> 1-(5-Phospho-D-ribosyl)-ATP. 1-(5-Phospho-D-ribosyl)-ATP + Diphosphate <=> ATP + 5-Phospho-alpha-D-ribose 1-diphosphate (R01071, EC 2.4.2.17). Catalysed by ATP phosphoribosyltransferase: hisG (XAC1828).
(2) 1-(5-Phospho-D-ribosyl)-ATP => Phosphoribosyl-AMP. 1-(5-Phospho-D-ribosyl)-ATP + H2O <=> Phosphoribosyl-AMP + Diphosphate (R04035, EC 3.6.1.31). Catalysed by phosphoribosyl-AMP cyclohydrolase / phosphoribosyl-ATP pyrophosphohydrolase: hisI (XAC1835).
(3) Phosphoribosyl-AMP => 5-(5-Phospho-D-ribosylaminoformimino)-1-(5-phosphoribosyl)-imidazole-4-carboxamide. Phosphoribosyl-AMP + H2O <=> 5-(5-Phospho-D-ribosylaminoformimino)-1-(5-phosphoribosyl)-imidazole-4-carboxamide (R04037, EC 3.5.4.19). Catalysed by phosphoribosyl-AMP cyclohydrolase / phosphoribosyl-ATP pyrophosphohydrolase: hisI.
(4) 5-(5-Phospho-D-ribosylaminoformimino)-1-(5-phosphoribosyl)-imidazole-4-carboxamide <=> N-(5'-Phospho-D-1'-ribulosylformimino)-5-amino-1-(5''-phospho-D-ribosyl)-4-imidazolecarboxamide (R04640, EC 5.3.1.16). Catalysed by phosphoribosylformimino-5-aminoimidazole carboxamide ribotide isomerase: hisA (XAC1833).
(5) N-(5'-Phospho-D-1'-ribulosylformimino)-5-amino-1-(5''-phospho-D-ribosyl)-4-imidazolecarboxamide => D-erythro-1-(Imidazol-4-yl)glycerol 3-phosphate. N-(5'-Phospho-D-1'-ribulosylformimino)-5-amino-1-(5''-phospho-D-ribosyl)-4-imidazolecarboxamide + L-Glutamine <=> D-erythro-1-(Imidazol-4-yl)glycerol 3-phosphate + 1-(5'-Phosphoribosyl)-5-amino-4-imidazolecarboxamide + L-Glutamate (R04558, EC 4.3.2.10). Catalysed by imidazole glycerol-phosphate synthase subunit HisF: hisF (XAC1834); imidazole glycerol-phosphate synthase subunit HisH: hisH (XAC1832).
(6) D-erythro-1-(Imidazol-4-yl)glycerol 3-phosphate => 3-(Imidazol-4-yl)-2-oxopropyl phosphate. D-erythro-1-(Imidazol-4-yl)glycerol 3-phosphate <=> 3-(Imidazol-4-yl)-2-oxopropyl phosphate + H2O (R03457, EC 4.2.1.19). Catalysed by imidazoleglycerol-phosphate dehydratase / histidinol-phosphatase: hisB (XAC1831).
(7) 3-(Imidazol-4-yl)-2-oxopropyl phosphate <=> L-Histidinol phosphate. L-Histidinol phosphate + 2-Oxoglutarate <=> 3-(Imidazol-4-yl)-2-oxopropyl phosphate + L-Glutamate (R03243, EC 2.6.1.9). Catalysed by histidinol-phosphate aminotransferase: hisC (XAC1626), hisC (XAC1830), hisC (XAC3423).
(8) L-Histidinol phosphate => L-Histidinol. L-Histidinol phosphate + H2O <=> L-Histidinol + Orthophosphate (R03013, EC 3.1.3.15). Catalysed by imidazoleglycerol-phosphate dehydratase / histidinol-phosphatase: hisB.
(9) L-Histidinol => L-Histidinal. L-Histidinol + NAD+ <=> L-Histidinal + NADH + H+ (R03012, EC 1.1.1.23). Catalysed by histidinol dehydrogenase: hisD (XAC1829).
(10) L-Histidinal => L-Histidine. L-Histidinal + H2O + NAD+ <=> L-Histidine + NADH + H+ (R01163, EC 1.1.1.23). Catalysed by histidinol dehydrogenase: hisD.

## Histidine degradation, histidine => N-formiminoglutamate => glutamate (module M00045, complete in this genome)
(1) L-Histidine => Urocanate. L-Histidine <=> Urocanate + Ammonia (R01168, EC 4.3.1.3). Catalysed by histidine ammonia-lyase: hutH (XAC1637).
(2) Urocanate => 4-Imidazolone-5-propanoate. 4-Imidazolone-5-propanoate <=> Urocanate + H2O (R02914, EC 4.2.1.49). Catalysed by urocanate hydratase: hutU (XAC1635).
(3) 4-Imidazolone-5-propanoate => N-Formimino-L-glutamate. 4-Imidazolone-5-propanoate + H2O <=> N-Formimino-L-glutamate (R02288, EC 3.5.2.7). Catalysed by imidazolonepropionase: hutI (XAC1638).
(4) N-Formimino-L-glutamate => N-Formyl-L-glutamate. N-Formimino-L-glutamate + H2O <=> N-Formyl-L-glutamate + Ammonia (R02286, EC 3.5.3.13). Catalysed by formimidoylglutamate deiminase: sdeB (XAC1639).
(5) N-Formyl-L-glutamate => L-Glutamate. N-Formyl-L-glutamate + H2O <=> Formate + L-Glutamate (R00525, EC 3.5.1.68). Catalysed by N-formylglutamate deformylase: hutG (XAC1636).

## Further reactions
L-Histidine => Hercynine. L-Histidine + 3 S-Adenosyl-L-methionine + H+ <=> Hercynine + 3 S-Adenosyl-L-homocysteine (R01169, EC 2.1.1.44). Catalysed by L-histidine Nalpha-methyltransferase: XAC0186.
Imidazole-4-acetaldehyde => Imidazole-4-acetate. Imidazole-4-acetaldehyde + NAD+ + H2O <=> Imidazole-4-acetate + NADH + H+ (R04065, EC 1.2.1.3). Catalysed by aldehyde dehydrogenase (NAD+): alkH (XAC4238), badH (XAC0882).
N-Methylhistamine => Methylimidazole acetaldehyde. N-Methylhistamine + H2O + Oxygen <=> Methylimidazole acetaldehyde + Ammonia + Hydrogen peroxide (R04674, EC 1.4.3.4). Catalysed by monoamine oxidase: XAC3426.

## Modules complete in this genome
Histidine biosynthesis, PRPP => histidine (M00026)
Histidine degradation, histidine => N-formiminoglutamate => glutamate (M00045)
